XMP biosynthesis via de novo pathway in Aestuariispira insulae

Class: Purine metabolism. Proteins placed by automatic annotation (unreviewed entries).

Sub-pathway: XMP from IMP
Step 1 of 1: IMP dehydrogenase (EC 1.1.1.205). Genes: guaB (DFP90_101287, A0A3D9HVL1)
  IMP + NAD(+) + H2O = XMP + NADH + H(+) [RHEA:11708]
